Glycolysis in Fluviicoccus keumensis

Class: Carbohydrate degradation. Proteins placed by automatic annotation (unreviewed entries).

Sub-pathway: D-glyceraldehyde 3-phosphate and glycerone phosphate from D-glucose
Step 2 of 4: glucose-6-phosphate isomerase (EC 5.3.1.9). Genes: pgi (EV700_1236, A0A4Q7Z9W0)
  alpha-D-glucose 6-phosphate = beta-D-fructose 6-phosphate [RHEA:11816]
Step 3 of 4: diphosphate--fructose-6-phosphate 1-phosphotransferase (EC 2.7.1.90). Genes: pfp (EV700_0802, A0A4Q7ZCV8)
  beta-D-fructose 6-phosphate + diphosphate = beta-D-fructose 1,6-bisphosphate + phosphate + H(+) [RHEA:13613]
Step 4 of 4: fructose-bisphosphate aldolase (EC 4.1.2.13). Genes: EV700_0579 (A0A4Q7ZAI9)
  beta-D-fructose 1,6-bisphosphate = D-glyceraldehyde 3-phosphate + dihydroxyacetone phosphate [RHEA:14729]

Sub-pathway: D-glyceraldehyde 3-phosphate from glycerone phosphate
Step 1 of 1: triose-phosphate isomerase (EC 5.3.1.1). Genes: tpiA (EV700_2217, A0A4Q7YL51)
  D-glyceraldehyde 3-phosphate = dihydroxyacetone phosphate [RHEA:18585]

Sub-pathway: pyruvate from D-glyceraldehyde 3-phosphate
Step 2 of 5: phosphoglycerate kinase (EC 2.7.2.3). Genes: pgk (EV700_0580, A0A4Q7ZC88)
  (2R)-3-phosphoglycerate + ATP = (2R)-3-phospho-glyceroyl phosphate + ADP [RHEA:14801]
Step 3 of 5: phosphoglycerate mutase (2,3-diphosphoglycerate-dependent) (EC 5.4.2.11); phosphoglycerate mutase (2,3-diphosphoglycerate-independent) (EC 5.4.2.12). Genes: gpmI (EV700_2368, A0A4V2G3X1)
  (2R)-2-phosphoglycerate = (2R)-3-phosphoglycerate [RHEA:15901]
Step 4 of 5: phosphopyruvate hydratase (EC 4.2.1.11). Genes: eno (EV700_2073, A0A4Q7Z5F2)
  (2R)-2-phosphoglycerate = phosphoenolpyruvate + H2O [RHEA:10164]
